A KEGG organism pathway
Organism: Methanobrevibacter smithii (Prokaryotes > Archaea > Methanobacteriota > Methanobrevibacter)
Genes are placed on KEGG's reference pathway by orthology. The organism may not use every step.

Reactions
Acetyl-CoA => Acetoacetyl-CoA. 2 Acetyl-CoA <=> CoA + Acetoacetyl-CoA (R00238, EC 2.3.1.9). Catalysed by acetyl-CoA C-acetyltransferase: Msm_1562.
2-Phosphoglycolate => Glycolate. 2-Phosphoglycolate + H2O <=> Glycolate + Orthophosphate (R01334, EC 3.1.3.18). Catalysed by phosphoglycolate phosphatase: Msm_0946.
Glycine => L-Serine. 5,10-Methylenetetrahydrofolate + Glycine + H2O <=> Tetrahydrofolate + L-Serine (R00945, EC 2.1.2.1). Catalysed by glycine hydroxymethyltransferase: Msm_1337.
Glycine => Ammonia. Glycine + Tetrahydrofolate + NAD+ <=> 5,10-Methylenetetrahydrofolate + Ammonia + CO2 + NADH + H+ (R01221, EC 1.4.1.27). Catalysed by dihydrolipoyl dehydrogenase: Msm_0637.
L-Glutamate => L-Glutamine. ATP + L-Glutamate + Ammonia <=> ADP + Orthophosphate + L-Glutamine (R00253, EC 6.3.1.2). Catalysed by glutamine synthetase: Msm_1418.
Acetate => Acetyl-CoA. ATP + Acetate + CoA <=> AMP + Diphosphate + Acetyl-CoA (R00235, EC 6.2.1.1). Catalysed by acetyl-CoA synthetase: Msm_0330.

The pathway described above: Glyoxylate and dicarboxylate metabolism - Methanobrevibacter smithii
KEGG pathway msi00630
Class: Metabolism > Carbohydrate metabolism
